Lipopolysaccharide biosynthesis - Kingella potus
KEGG pathway kpot00540
Organism: Kingella potus (Prokaryotes > Bacteria > Betaproteobacteria > Kingella)
The steps and any description are KEGG's general ones. This genome's genes are matched to them by orthology.
Class: Metabolism > Glycan biosynthesis and metabolism

## KDO2-lipid A biosynthesis, Raetz pathway, LpxL-LpxM type (module M00060, partly present)
Step 1: UDP-N-acetyl-alpha-D-glucosamine => UDP-3-O-(3-hydroxytetradecanoyl)-N-acetylglucosamine. (3R)-3-Hydroxytetradecanoyl-[acyl-carrier protein] + UDP-N-acetyl-alpha-D-glucosamine <=> Acyl-carrier protein + UDP-3-O-(3-hydroxytetradecanoyl)-N-acetylglucosamine (R04567, EC 2.3.1.129). Catalysed by UDP-N-acetylglucosamine acyltransferase: lpxA (LVJ84_02540).
Step 2: UDP-3-O-(3-hydroxytetradecanoyl)-N-acetylglucosamine => UDP-3-O-(3-hydroxytetradecanoyl)-D-glucosamine. UDP-3-O-(3-hydroxytetradecanoyl)-N-acetylglucosamine + H2O <=> UDP-3-O-(3-hydroxytetradecanoyl)-D-glucosamine + Acetate (R04587, EC 3.5.1.108). Catalysed by UDP-3-O-[3-hydroxymyristoyl] N-acetylglucosamine deacetylase: lpxC (LVJ84_13595).
Step 3: UDP-3-O-(3-hydroxytetradecanoyl)-D-glucosamine => UDP-2,3-bis(3-hydroxytetradecanoyl)glucosamine. Reaction R04550. No gene is listed for this step.
Step 4: UDP-2,3-bis(3-hydroxytetradecanoyl)glucosamine => Lipid X. UDP-2,3-bis(3-hydroxytetradecanoyl)glucosamine + H2O <=> UMP + Lipid X (R04549, EC 3.6.1.54). Catalysed by UDP-2,3-diacylglucosamine hydrolase: LVJ84_10690.
Step 5: UDP-2,3-bis(3-hydroxytetradecanoyl)glucosamine + Lipid X => Lipid A disaccharide. Reaction R04606. No gene is listed for this step.
Step 6: Lipid A disaccharide => 2,3,2'3'-Tetrakis(3-hydroxytetradecanoyl)-D-glucosaminyl-1,6-beta-D-glucosamine 1,4'-bisphosphate. ATP + Lipid A disaccharide <=> ADP + 2,3,2'3'-Tetrakis(3-hydroxytetradecanoyl)-D-glucosaminyl-1,6-beta-D-glucosamine 1,4'-bisphosphate (R04657, EC 2.7.1.130). Catalysed by tetraacyldisaccharide 4'-kinase: lpxK (LVJ84_06375).
Step 7: 2,3,2'3'-Tetrakis(3-hydroxytetradecanoyl)-D-glucosaminyl-1,6-beta-D-glucosamine 1,4'-bisphosphate => 3-Deoxy-D-manno-octulosonyl-lipid IV(A). 2,3,2'3'-Tetrakis(3-hydroxytetradecanoyl)-D-glucosaminyl-1,6-beta-D-glucosamine 1,4'-bisphosphate + CMP-3-deoxy-D-manno-octulosonate <=> 3-Deoxy-D-manno-octulosonyl-lipid IV(A) + CMP (R04658, EC 2.4.99.12). Catalysed by 3-deoxy-D-manno-octulosonic-acid transferase: waaA (LVJ84_03450).
Step 8: 3-Deoxy-D-manno-octulosonyl-lipid IV(A) => KDO2-lipid IVA. 3-Deoxy-D-manno-octulosonyl-lipid IV(A) + CMP-3-deoxy-D-manno-octulosonate <=> KDO2-lipid IVA + CMP (R05074, EC 2.4.99.13). Catalysed by 3-deoxy-D-manno-octulosonic-acid transferase: waaA.
Step 9: KDO2-lipid IVA => Lauroyl-KDO2-lipid IV(A). Dodecanoyl-[acyl-carrier protein] + KDO2-lipid IVA <=> Lauroyl-KDO2-lipid IV(A) + Acyl-carrier protein (R05146, EC 2.3.1.241). Catalysed by Kdo2-lipid IVA lauroyltransferase/acyltransferase: LVJ84_07350.
Step 10: Lauroyl-KDO2-lipid IV(A) => KDO2-lipid A. Reaction R05075. No gene is listed for this step.

## Further reactions
- D-Arabinose 5-phosphate => 3-Deoxy-D-manno-octulosonate 8-phosphate. 3-Deoxy-D-manno-octulosonate 8-phosphate + Orthophosphate <=> Phosphoenolpyruvate + D-Arabinose 5-phosphate + H2O (R03254, EC 2.5.1.55). Catalysed by 2-dehydro-3-deoxyphosphooctonate aldolase (KDO 8-P synthase): kdsA (LVJ84_13420).
- 3-Deoxy-D-manno-octulosonate 8-phosphate => 3-Deoxy-D-manno-octulosonate. 3-Deoxy-D-manno-octulosonate 8-phosphate + H2O <=> 3-Deoxy-D-manno-octulosonate + Orthophosphate (R03350, EC 3.1.3.45). Catalysed by 3-deoxy-D-manno-octulosonate 8-phosphate phosphatase (KDO 8-P phosphatase): LVJ84_13460.
- 3-Deoxy-D-manno-octulosonate => CMP-3-deoxy-D-manno-octulosonate. CTP + 3-Deoxy-D-manno-octulosonate <=> Diphosphate + CMP-3-deoxy-D-manno-octulosonate (R03351, EC 2.7.7.38). Catalysed by 3-deoxy-manno-octulosonate cytidylyltransferase (CMP-KDO synthetase): kdsB (LVJ84_06360).
- D-glycero-beta-D-manno-Heptose 7-phosphate => D-glycero-beta-D-manno-Heptose 1,7-bisphosphate. ATP + D-glycero-beta-D-manno-Heptose 7-phosphate <=> ADP + D-glycero-beta-D-manno-Heptose 1,7-bisphosphate (R05646, EC 2.7.1.167). Catalysed by D-glycero-beta-D-manno-heptose-7-phosphate kinase: rfaE1 (LVJ84_04590).
- D-glycero-beta-D-manno-Heptose 1-phosphate => ADP-D-glycero-beta-D-manno-heptose. ATP + D-glycero-beta-D-manno-Heptose 1-phosphate <=> Diphosphate + ADP-D-glycero-beta-D-manno-heptose (R05644, EC 2.7.7.70). Catalysed by D-glycero-beta-D-manno-heptose 1-phosphate adenylyltransferase: rfaE2 (LVJ84_01230).
- ADP-D-glycero-beta-D-manno-heptose <=> ADP-L-glycero-beta-D-manno-heptose (R05176, EC 5.1.3.20). Catalysed by ADP-L-glycero-D-manno-heptose 6-epimerase: rfaD (LVJ84_03360).
- Octadecanoyl-[acyl-carrier protein] + H. pylori KDO2-lipid IVA <=> Stearoyl-KDO2-lipid IVA + Acyl-carrier protein (R12193, EC 2.3.1.-). Catalysed by Kdo2-lipid IVA lauroyltransferase/acyltransferase: LVJ84_07350.
- 3-Deoxy-D-manno-octulosonyl-lipid IV(A) + CMP-3-deoxy-D-manno-octulosonate <=> Di[3-deoxy-D-manno-octulosonyl]-lipid IV(A) + CMP (R06285, EC 2.4.99.13). Catalysed by 3-deoxy-D-manno-octulosonic-acid transferase: waaA.

## Other genes on the map
- waaC (LVJ84_13575): lipopolysaccharide heptosyltransferase I [K02841; EC 2.4.99.23]
